EMBL GEMs Hydrogenovibrio marinus DSM 11271: Histidine metabolism
Organism: Hydrogenovibrio marinus DSM 11271
10 reactions and 14 genes.
The model file names no subsystems; reactions are grouped by the subsystem or pathway that their identifiers have in BiGG, VMH, KEGG or MetaCyc, so a group may be only a fragment of its pathway.

- ATP + Alpha-D-Ribose 5-phosphate <=> AMP + H+ + 5-Phospho-alpha-D-ribose 1-diphosphate in the cytosol. Phosphoribosylpyrophosphate synthetase (EC 2.7.6.1), encoded by WP_029910349.1.
- ATP + 5-Phospho-alpha-D-ribose 1-diphosphate => Diphosphate + 1-(5-Phosphoribosyl)-ATP in the cytosol. ATP phosphoribosyltransferase (EC 2.4.2.17), encoded by WP_029909324.1.
- H2O + 1-(5-Phosphoribosyl)-ATP => H+ + Diphosphate + 1-(5-Phosphoribosyl)-AMP in the cytosol. Phosphoribosyl-ATP pyrophosphatase (EC 3.6.1.31), encoded by WP_029910732.1 or WP_029912181.1.
- H2O + 1-(5-Phosphoribosyl)-AMP => 1-(5-Phosphoribosyl)-5-[(5-phosphoribosylamino)methylideneamino]imidazole-4-carboxamide in the cytosol. Phosphoribosyl-AMP cyclohydrolase (EC 3.5.4.19), encoded by WP_029910732.1.
- 1-(5-Phosphoribosyl)-5-[(5-phosphoribosylamino)methylideneamino]imidazole-4-carboxamide <=> 5-[(5-phospho-1-deoxyribulos-1-ylamino)methylideneamino]-1-(5-phosphoribosyl)imidazole-4-carboxamide in the cytosol. 1-(5-phosphoribosyl)-5-[(5-phosphoribosylamino)methylideneamino)imidazole-4-carboxamide isomerase (EC 5.3.1.16), encoded by WP_029912188.1.
- L-Glutamine + 5-[(5-phospho-1-deoxyribulos-1-ylamino)methylideneamino]-1-(5-phosphoribosyl)imidazole-4-carboxamide => 5-Amino-1-(5-Phospho-D-ribosyl)imidazole-4-carboxamide + D-erythro-1-(Imidazol-4-yl)glycerol 3-phosphate + L-Glutamate + H+ in the cytosol. Imidazole-glycerol-3-phosphate synthase (EC 4.1.3.-), encoded by WP_029909544.1 or (WP_029909544.1 and WP_051622994.1) or (WP_029912185.1 and WP_029912192.1).
- D-erythro-1-(Imidazol-4-yl)glycerol 3-phosphate => H2O + 3-(Imidazol-4-yl)-2-oxopropyl phosphate in the cytosol. Imidazoleglycerol-phosphate dehydratase (EC 4.2.1.19), encoded by WP_029912195.1.
- L-Glutamate + 3-(Imidazol-4-yl)-2-oxopropyl phosphate => 2-Oxoglutarate + L-Histidinol phosphate in the cytosol. Histidinol-phosphate transaminase (EC 2.6.1.9), encoded by WP_029908039.1.
- H2O + L-Histidinol phosphate => L-Histidinol + Phosphate in the cytosol. Histidinol-phosphatase (EC 3.1.3.15), encoded by WP_029909308.1 or WP_029910404.1.
- H2O + L-Histidinol + 2 NAD+ => 3 H+ + L-Histidine + 2 NADH in the cytosol. Histidinol dehydrogenase (EC 1.1.1.23), encoded by WP_035629294.1.

Genes: WP_029909324.1, WP_035629294.1, WP_029909308.1, WP_029910404.1, WP_029908039.1, WP_029909544.1, WP_051622994.1, WP_029912185.1, WP_029912192.1, WP_029912195.1, WP_029910732.1, WP_029912181.1, WP_029912188.1, WP_029910349.1